Organism: Halopseudomonas laoshanensis. Proteins placed by automatic annotation (unreviewed entries).

Sub-pathway: 7,8-dihydroneopterin triphosphate from GTP
Step 1 of 1: GTP cyclohydrolase I (EC 3.5.4.16). Genes: folE (DT594_15910, A0A7V7GQS1), folE (DT594_02190, A0A7V7KX13)
  GTP + H2O = 7,8-dihydroneopterin 3'-triphosphate + formate + H(+) [RHEA:17473]

Pathway: 7,8-dihydroneopterin triphosphate biosynthesis (cofactor biosynthesis) in Halopseudomonas laoshanensis.
